Pathway: Alanine, aspartate and glutamate metabolism - Xanthomonas axonopodis Xac29-1
KEGG pathway xao00250
Organism: Xanthomonas axonopodis Xac29-1 (Prokaryotes > Bacteria > other Gammaproteobacteria > Xanthomonas)
Derived from the reference map by orthology, which does not show that the pathway is active here.
Only part of this genome's gene assignments is listed here.
Class: Metabolism > Amino acid metabolism

[Reactions]
  Succinate semialdehyde => Succinate. Succinate semialdehyde + NAD+ + H2O <=> Succinate + NADH + H+ (R00713, EC 1.2.1.16). Catalysed by succinate-semialdehyde dehydrogenase / glutarate-semialdehyde dehydrogenase: XAC29_12525.
  Succinate semialdehyde => Succinate. Succinate semialdehyde + NADP+ + H2O <=> Succinate + NADPH + H+ (R00714, EC 1.2.1.16, 1.2.1.79). Catalysed by succinate-semialdehyde dehydrogenase / glutarate-semialdehyde dehydrogenase: XAC29_12525.
  L-Glutamate <=> Ammonia + 2-Oxoglutarate. L-Glutamate + NADP+ + H2O <=> 2-Oxoglutarate + Ammonia + NADPH + H+ (R00248, EC 1.4.1.13). Catalysed by glutamate synthase (NADPH) large chain: gltB (XAC29_00170); glutamate synthase (NADPH) small chain: gltD (XAC29_00165).
  L-Glutamine + 2-Oxoglutarate => L-Glutamate. 2 L-Glutamate + NADP+ <=> L-Glutamine + 2-Oxoglutarate + NADPH + H+ (R00114, EC 1.4.1.13). Catalysed by glutamate synthase (NADPH) large chain: gltB; glutamate synthase (NADPH) small chain: gltD.
  L-Glutamate => L-Glutamine. ATP + L-Glutamate + Ammonia <=> ADP + Orthophosphate + L-Glutamine (R00253, EC 6.3.1.2). Catalysed by glutamine synthetase: XAC29_01055, XAC29_12570, XAC29_12580.
  L-Glutamine => Ammonia + L-Glutamate. L-Glutamine + H2O <=> L-Glutamate + Ammonia (R00256, EC 6.3.5.5). Catalysed by carbamoyl-phosphate synthase large subunit: carB (XAC29_09390); carbamoyl-phosphate synthase small subunit: XAC29_09380.
  L-Glutamine => Carbamoyl phosphate. 2 ATP + L-Glutamine + HCO3- + H2O <=> 2 ADP + Orthophosphate + L-Glutamate + Carbamoyl phosphate (R00575, EC 6.3.5.5). Catalysed by carbamoyl-phosphate synthase large subunit: carB; carbamoyl-phosphate synthase small subunit: XAC29_09380.
  2-Oxoglutaramate => 2-Oxoglutarate. 2-Oxoglutaramate + H2O <=> 2-Oxoglutarate + Ammonia (R00269, EC 3.5.1.3). Catalysed by omega-amidase: XAC29_11765.
  L-Glutamine => D-Glucosamine 6-phosphate. L-Glutamine + D-Fructose 6-phosphate <=> L-Glutamate + D-Glucosamine 6-phosphate (R00768, EC 2.6.1.16). Catalysed by glutamine---fructose-6-phosphate transaminase (isomerizing): XAC29_03630, XAC29_18520.
  L-Glutamine => 5-Phosphoribosylamine. 5-Phosphoribosylamine + Diphosphate + L-Glutamate <=> L-Glutamine + 5-Phospho-alpha-D-ribose 1-diphosphate + H2O (R01072, EC 2.4.2.14). Catalysed by amidophosphoribosyltransferase: XAC29_05220.
  (S)-1-Pyrroline-5-carboxylate <=> L-Glutamate. (S)-1-Pyrroline-5-carboxylate + NAD+ + 2 H2O <=> L-Glutamate + NADH + H+ (R00707, EC 1.2.1.88). Catalysed by RHH-type transcriptional regulator, proline utilization regulon repressor / proline dehydrogenase / delta 1-pyrroline-5-carboxylate dehydrogenase: XAC29_19765.
  (S)-1-Pyrroline-5-carboxylate <=> L-Glutamate. (S)-1-Pyrroline-5-carboxylate + NADP+ + 2 H2O <=> L-Glutamate + NADPH + H+ (R00708, EC 1.2.1.88). Catalysed by RHH-type transcriptional regulator, proline utilization regulon repressor / proline dehydrogenase / delta 1-pyrroline-5-carboxylate dehydrogenase: XAC29_19765.
  L-Alanine <=> Pyruvate. L-Alanine + 2-Oxoglutarate <=> Pyruvate + L-Glutamate (R00258, EC 2.6.1.2). Catalysed by alanine-synthesizing transaminase: XAC29_17795.
  2-Oxosuccinamate => Oxaloacetate. 2-Oxosuccinamate + H2O <=> Oxaloacetate + Ammonia (R00348, EC 3.5.1.3). Catalysed by omega-amidase: XAC29_11765.
  L-Asparagine => L-Aspartate. L-Asparagine + H2O <=> L-Aspartate + Ammonia (R00485, EC 3.5.1.1). Catalysed by L-asparaginase: XAC29_04740; L-asparaginase / beta-aspartyl-peptidase: XAC29_01275.
  L-Aspartate <=> L-Asparagine. ATP + L-Aspartate + L-Glutamine + H2O <=> AMP + Diphosphate + L-Asparagine + L-Glutamate (R00578, EC 6.3.5.4). Catalysed by asparagine synthase (glutamine-hydrolysing): XAC29_00255, XAC29_00300, asnB (XAC29_07235), XAC29_07445.
  L-Aspartate => N6-(1,2-Dicarboxyethyl)-AMP. GTP + IMP + L-Aspartate <=> GDP + Orthophosphate + N6-(1,2-Dicarboxyethyl)-AMP (R01135, EC 6.3.4.4). Catalysed by adenylosuccinate synthase: XAC29_05820.
  N6-(1,2-Dicarboxyethyl)-AMP => Fumarate. N6-(1,2-Dicarboxyethyl)-AMP <=> Fumarate + AMP (R01083, EC 4.3.2.2). Catalysed by adenylosuccinate lyase: XAC29_07765.
  L-Aspartate => N-Carbamoyl-L-aspartate. Carbamoyl phosphate + L-Aspartate <=> Orthophosphate + N-Carbamoyl-L-aspartate (R01397, EC 2.1.3.2). Catalysed by aspartate carbamoyltransferase catalytic subunit: pyrB (XAC29_14825).
  L-Aspartate => N-(L-Arginino)succinate. ATP + L-Citrulline + L-Aspartate <=> AMP + Diphosphate + N-(L-Arginino)succinate (R01954, EC 6.3.4.5). Catalysed by argininosuccinate synthase: XAC29_11915.
  N-(L-Arginino)succinate => Fumarate. N-(L-Arginino)succinate <=> Fumarate + L-Arginine (R01086, EC 4.3.2.1). Catalysed by argininosuccinate lyase: XAC29_11885.
